Organism: Ectothiorhodospira BSL-9, genome GCF_001632845.1 (Gammaproteobacteria); 3 of 11 orthologous groups of one pathway present.

- SsnA, Cytosine deaminase (COG0402; EC 3.5.4.1): ECTOBSL9_RS14820 (WP_063465694.1, 439 aa)
  cytosine + H2O + H(+) = uracil + NH4(+)
- PyrR, Uracil phosphoribosyltransferase (COG2065; EC 2.4.2.9): ECTOBSL9_RS06045 (WP_063464310.1, 169 aa)
  UMP + diphosphate = 5-phospho-alpha-D-ribose 1-diphosphate + uracil
- NrdA, Ribonucleotide reductase alpha subunit (COG0209; EC 1.17.4.1): ECTOBSL9_RS08425 (WP_205631951.1, 700 aa)
  a 2'-deoxyribonucleoside 5'-diphosphate + [thioredoxin]-disulfide + H2O = a ribonucleoside 5'-diphosphate + [thioredoxin]-dithiol
Not found in this genome: Cdd (COG0295), Upp (COG0035), Udk (COG0572), DeoA (COG0213), NrdB (COG0208), Tdk (COG1435), Udp (COG2820), URH1 (COG1957)

Pathway or system: Pyrimidine salvage.
